# MAPK signaling pathway - Bufo gargarizans (Asiatic toad)
KEGG pathway bgar04010
Organism: Bufo gargarizans (Asiatic toad) (Eukaryotes > Animals > Amphibians > Anura)
The steps and any description are KEGG's general ones. This genome's genes are matched to them by orthology.
Class: Environmental Information Processing > Signal transduction

Interactions and regulation (reference wiring, genes placed by orthology)
Key: -> activation, -| inhibition, => induced expression, =| repressed expression, --- binding, -+- dissociation, ..> indirect effect, -/- lost interaction, ... state change.
3',5'-Cyclic AMP -> RAPGEF2; PRKACB/122927346 [PKA]/122927350 [PKA]
RAPGEF2 -> HRAS group (HRAS, KRAS, NRAS, RRAS2, RRAS, MRAS, 122928630 [KRAS])
HRAS group -> BRAF; RAF1; ARAF/122922903 [ARAF]
HRAS group is linked to MAP3K1 (relation type not given)
ARAF/122922903 [ARAF] -> MAP2K1; MAP2K2 (phosphorylation)
MAP2K2 phosphorylates MAPK1/122930454 [ERK]
MAPK1/122930454 [ERK] --- LAMTOR3
MAPK1/122930454 [ERK] phosphorylates MAPT, STMN1, PLA2G4F group (PLA2G4F, PLA2G4C, PLA2G4A, 122921592 [PLA2G4], 122921654 [PLA2G4]), MKNK2, RPS6KA3/RPS6KA1/RPS6KA6, ELK1, ELK4 and MAX/122921958 [MAX]
LAMTOR3 --- MAP2K1; MAP2K2
MAP2K1 phosphorylates MAPK1/122930454 [ERK]
RPS6KA3/RPS6KA1/RPS6KA6 phosphorylates ATF4
MKNK2 phosphorylates ATF4
RAF1 phosphorylates MAP2K1 and MAP2K2
BRAF phosphorylates MAP2K1 and MAP2K2
MAP3K1 phosphorylates CHUK/IKBKB/IKBKG, MAP2K4, MAP2K1 and MAP2K2
CHUK/IKBKB/IKBKG ..> NFKB1 group (NFKB1, NFKB2, RELA, RELB)
MAP2K4 --- MAPK8IP3; CRK/CRKL; FLNA; ARRB2/122933204 [ARRB]
MAP2K4 phosphorylates MAPK10/MAPK8
MAPK8IP3 --- MAP3K1
MAPK10/MAPK8 --- MAPK8IP3; CRK/CRKL
MAPK10/MAPK8 phosphorylates JUN/FOS, JUND/122920063 [JUND], ELK1 and TP53
MAPK10/MAPK8 -| 122937923 [NFATC1]/122945175 [NFATC1]; NFATC3 (phosphorylation)
PRKACB/122927346 [PKA]/122927350 [PKA] phosphorylates RAP1B/122930275 [RAP1A]/122930276 [RAP1A]
RAP1B/122930275 [RAP1A]/122930276 [RAP1A] -> BRAF
Diacylglycerol -> PRKCB/PRKCG/122923186 [PRKCA]; PRKACB/122927346 [PKA]/122927350 [PKA]
PRKCB/PRKCG/122923186 [PRKCA] phosphorylates HRAS group and RAF1
CACNA1A group (CACNA1A, CACNA1B, CACNA1C, CACNA1D, CACNA1E, CACNA1F, CACNA1G, CACNA1H, CACNA1I, CACNA1S, CACNA2D1, CACNA2D2, CACNA2D4, CACNB1, CACNB2, CACNB4, CACNG1, CACNG2, CACNG3, CACNG4, CACNG6, CACNG7, CACNG8, 122938163 [CACNB2]) is linked to RASGRF1/RASGRF2 and RASGRP1 group (RASGRP1, RASGRP4, RASGRP2, RASGRP3) via Calcium cation
RASGRP1 group -> HRAS group
RASGRF1/RASGRF2 -> HRAS group
EGF group (EGF, TGFA, EREG, AREG, FGF1, FGF2, FGF8, FGF22, FGF3, FGF4, FGF10, FGF6, FGF5, FGF7, FGF9, FGF20, FGF16, FGF19, FGF21, FGF23, NGF, NTF3, INS, IGF1, IGF2, PDGFA, PDGFB, PDGFD, PDGFC, KITLG, FLT3LG, VEGFA, VEGFD, VEGFC, HGF, ANGPT1, ANGPT2, EFNA5, EFNA2, GDNF, NRTN, ARTN, PSPN, 122944437 [TGFA], 122920372 [BDNF], 122926692 [NTF4], 122926676 [IGF2], 122932978 [ANGPT2], 122923511 [EFNA]) -> EGFR group (EGFR, ERBB2, ERBB3, ERBB4, FGFR1, FGFR2, FGFR3, FGFR4, NGFR, NTRK1, NTRK2, INSR, IGF1R, PDGFRA, PDGFRB, CSF1R, KIT, FLT3, FLT1, FLT4, KDR, MET, TEK, EPHA2, RET, 122939023 [NGFR], 122946033 [FLT1])
GNG12 -> RASA2
RASA2 -| HRAS group
SOS2/SOS1 --- GRB2
SOS2/SOS1 -> HRAS group
GRB2 --- EGFR group
NF1 -| HRAS group
PTPRR/PTPN5 -| MAPK1/122930454 [ERK] (dephosphorylation)
DUSP1 group (DUSP1, DUSP4, DUSP16, DUSP6, DUSP10, 122928609 [DUSP2S], 122945370 [DUSP2S], 122920916 [DUSP10]) -| MAPK1/122930454 [ERK] (dephosphorylation)
HSPA8 group (HSPA8, 122929154 [HSPA1_6_8], 122945947 [HSPA1_6_8], 122945958 [HSPA1_6_8], 122945966 [HSPA1_6_8], 122946012 [HSPA1_6_8], 122946265 [HSPA1_6_8], 122946333 [HSPA1_6_8]) -| MAPK10/MAPK8
PPP3CC group (PPP3CC, PPP3CB, PPP3CA, PPP3R1) dephosphorylates 122937923 [NFATC1]/122945175 [NFATC1] and NFATC3
the complex of ELK4 + ELK1 => FOS
RAC2 group (RAC2, RAC3, 122944424 [RAC1], 122944817 [RAC1], 122944818 [RAC1]) -> MAP3K1; PAK1/PAK2
PAK1/PAK2 phosphorylates MAP3K2/MAP3K3/122937994 [MAP3K3]
MAP4K4/NRK phosphorylates MAP3K1
MAP4K3 phosphorylates MAP3K1
MAP3K9/MAP3K10 phosphorylates MAP2K7
MAP2K7 --- MAPK8IP3
MAP2K7 phosphorylates MAPK10/MAPK8
MAP3K8 phosphorylates MAP3K14, CHUK/IKBKB/IKBKG, MAP2K1 and MAP2K2
MAP3K14 ..> NFKB1 group
MAP3K14 phosphorylates CHUK/IKBKB/IKBKG
PPM1A -| MAP2K6; MAP2K7; MAP2K4 (dephosphorylation)
MAP2K6 phosphorylates MAPK12 group (MAPK12, MAPK11, 122933278 [P38], 122934162 [P38], 122943203 [P38])
MAPK12 group phosphorylates ATF2, ELK1, TP53, ELK4, DDIT3, MAX/122921958 [MAX], 122923235 [MEF2C], MAPKAPK5, MAPKAPK2/MAPKAPK3, RPS6KA5/122920155 [RPS6KA4] and CDC25B
RPS6KA5/122920155 [RPS6KA4] phosphorylates ATF4
MAPKAPK2/MAPKAPK3 phosphorylates HSPB1 and ATF4
MAPKAPK5 phosphorylates HSPB1
MAPK8IP1 --- MAPK10/MAPK8; MAP2K7; MAP4K1
DUSP4 group (DUSP4, DUSP16, DUSP10, 122928609 [DUSP2S], 122945370 [DUSP2S], 122920916 [DUSP10]) -| MAPK10/MAPK8; MAPK12 group (dephosphorylation)
MECOM -| MAPK10/MAPK8
IL1B group (IL1B, 122927371 [IL1B], 122929456 [IL1B], 122929458 [IL1B], 122929573 [IL1B]) -> IL1R1/IL1RAP/122931522 [IL1R1]
IL1R1/IL1RAP/122931522 [IL1R1] -> MYD88
MYD88 -> IRAK1/IRAK4
IRAK1/IRAK4 -> TRAF6 (indirect effect)
TRAF6 --- TAB1
TAB1 -> MAP3K7
MAP3K7 phosphorylates MAP3K14, CHUK/IKBKB/IKBKG, MAP2K6 and NLK/122944596 [NLK]
FASLG -> 122940130 [TNFRSF6]
122940130 [TNFRSF6] -> DAXX
DAXX -> MAP3K5
MAP3K5 phosphorylates MAP2K6
TGFB2/122946366 [TGFB1]/122946419 [TGFB1] -> TGFBR2/TGFBR1
TGFBR2/TGFBR1 -> DAXX
TRADD -> TRAF2
TRADD -> 122934399 [CASP3]/122940788 [CASP3] (indirect effect)
122934399 [CASP3]/122940788 [CASP3] -> STK3/122940559 [STK4]; PAK1/PAK2; MAP3K1
TRAF2 -> MAP3K5; MAP3K1; TAB1
MAP3K12/MAP3K13 phosphorylates MAP2K7
MAP3K20 phosphorylates MAP2K7
AKT1/122946254 [AKT] -| MAP3K5; MAP2K4 (phosphorylation)
PTPRR/PTPN5 -| MAPK10/MAPK8; MAPK12 group (dephosphorylation)
GADD45B/GADD45G/GADD45A -> MAP3K4
MAP3K4 -> MAP2K6 (phosphorylation)
TAB2 --- TRAF6
TAB2 -> MAP3K7
ECSIT --- TRAF6
TAOK3/TAOK1/TAOK2 -> MAP2K6 (phosphorylation)
PPM1B -| MAP3K7 (dephosphorylation)
PPP5C -| MAP3K5 (dephosphorylation)
MAP2K5 phosphorylates MAPK7
MAPK7 phosphorylates NR4A1

Genes
122934399: caspase-3-like [K02187; EC 3.4.22.56]
122940788: caspase-3-like [K02187; EC 3.4.22.56]
DAXX (122946456): death-associated protein 6 [K02308]
NFKB1 (122923860): nuclear factor NF-kappa-B p105 subunit [K02580]
NGF (122932020): nerve growth factor, beta [K02582]
122939023: tumor necrosis factor receptor superfamily member 16 [K02583]
NGFR (122941174): tumor necrosis factor receptor superfamily member 16 [K02583]
122923186: protein kinase C alpha type isoform X1 [K02677; EC 2.7.11.13]
HRAS (122920728): GTPase HRas isoform X1 [K02833]
SOS2 (122922238): son of sevenless homolog 2 isoform X1 [K03099]
SOS1 (122934359): son of sevenless homolog 1 [K03099]
122946689: tumor necrosis factor-like [K03156]
TRADD (122920416): tumor necrosis factor receptor type 1-associated DEATH domain protein [K03171]
TRAF2 (122946429): TNF receptor-associated factor 2 isoform X1 [K03173; EC 2.3.2.27]
TRAF6 (122920378): TNF receptor-associated factor 6 [K03175; EC 2.3.2.27]
NTRK1 (122921449): high affinity nerve growth factor receptor [K03176; EC 2.7.10.1]
HSPA8 (122928798): heat shock cognate 71 kDa protein [K03283]
122929154: heat shock cognate 71 kDa protein-like [K03283]
122945947: heat shock 70 kDa protein-like [K03283]
122945958: heat shock 70 kDa protein [K03283]
122945966: heat shock 70 kDa protein-like [K03283]
122946012: heat shock 70 kDa protein-like [K03283]
122946265: heat shock 70 kDa protein-like [K03283]
122946333: heat shock 70 kDa protein-like [K03283]
CACNA1A (122929365): voltage-dependent calcium channel P/Q type alpha-1A [K04344]
122927346: cAMP-dependent protein kinase catalytic subunit alpha isoform X1 [K04345; EC 2.7.11.11]
122927350: cAMP-dependent protein kinase catalytic subunit alpha isoform X1 [K04345; EC 2.7.11.11]
PRKACB (122943276): cAMP-dependent protein kinase catalytic subunit beta isoform X1 [K04345; EC 2.7.11.11]
GNG12 (122943220): guanine nucleotide-binding protein G(I)/G(S)/G(O) subunit gamma-12 [K04347]
PPP3CC (122927304): serine/threonine-protein phosphatase 2B catalytic subunit gamma isoform [K04348; EC 3.1.3.16]
PPP3CB (122941794): serine/threonine-protein phosphatase 2B catalytic subunit beta isoform isoform X1 [K04348; EC 3.1.3.16]
PPP3CA (122944204): serine/threonine-protein phosphatase 2B catalytic subunit alpha isoform isoform X1 [K04348; EC 3.1.3.16]
RASGRF1 (122929530): ras-specific guanine nucleotide-releasing factor 1 [K04349]
RASGRP1 (122921545): RAS guanyl-releasing protein 1 isoform X1 [K04350]
RASGRP4 (122946357): LOW QUALITY PROTEIN: RAS guanyl-releasing protein 4 [K04350]
122930275: ras-related protein Rap-1A [K04353]
122930276: ras-related protein Rap-1A-like [K04353]
122920372: brain-derived neurotrophic factor [K04355]
NTF3 (122923245): neurotrophin 3 [K04356]
EGF (122946843): pro-epidermal growth factor [K04357]
FGF8 (122919643): fibroblast growth factor [K04358]
FGF22 (122920276): fibroblast growth factor [K04358]
FGF3 (122920824): fibroblast growth factor [K04358]
FGF4 (122920825): fibroblast growth factor [K04358]
FGF10 (122924784): fibroblast growth factor [K04358]
FGF6 (122926548): fibroblast growth factor [K04358]
FGF5 (122927476): fibroblast growth factor [K04358]
FGF7 (122927619): fibroblast growth factor [K04358]
FGF9 (122932252): fibroblast growth factor [K04358]
FGF20 (122939788): fibroblast growth factor [K04358]
FGF16 (122946825): fibroblast growth factor [K04358]
PDGFA (122938815): platelet-derived growth factor subunit A isoform X1 [K04359]
NTRK2 (122922907): BDNF/NT-3 growth factors receptor [K04360; EC 2.7.10.1]
EGFR (122939241): epidermal growth factor receptor [K04361; EC 2.7.10.1]
FGFR1 (122927312): fibroblast growth factor receptor 1 isoform X1 [K04362; EC 2.7.10.1]
PDGFRA (122941740): platelet-derived growth factor receptor alpha isoform X1 [K04363; EC 2.7.10.1]
GRB2 (122941198): growth factor receptor-bound protein 2 isoform X1 [K04364]
BRAF (122921602): serine/threonine-protein kinase B-raf isoform X1 [K04365; EC 2.7.11.1]
RAF1 (122943150): RAF proto-oncogene serine/threonine-protein kinase isoform X1 [K04366; EC 2.7.11.1]
MAP2K1 (122929542): dual specificity mitogen-activated protein kinase kinase 1 [K04368; EC 2.7.12.2]
MAP2K2 (122929119): dual specificity mitogen-activated protein kinase kinase 2 [K04369; EC 2.7.12.2]
LAMTOR3 (122924750): ragulator complex protein LAMTOR3 [K04370]
MAPK1 (122924457): mitogen-activated protein kinase 1 [K04371; EC 2.7.11.24]
122930454: mitogen-activated protein kinase 1 [K04371; EC 2.7.11.24]
MKNK2 (122946281): MAP kinase-interacting serine/threonine-protein kinase 2 [K04372; EC 2.7.11.1]
RPS6KA3 (122930513): ribosomal protein S6 kinase alpha-3 isoform X1 [K04373; EC 2.7.11.1]
RPS6KA1 (122933211): ribosomal protein S6 kinase alpha-1 isoform X1 [K04373; EC 2.7.11.1]
RPS6KA6 (122937804): ribosomal protein S6 kinase alpha-6 isoform X1 [K04373; EC 2.7.11.1]
ATF4 (122943840): cyclic AMP-dependent transcription factor ATF-4 [K04374]
ELK1 (122946082): ETS domain-containing protein Elk-1 [K04375]
ELK4 (122933435): ETS domain-containing protein Elk-4 [K04376]
FOS (122923800): proto-oncogene c-Fos [K04379]
MAPT (122941868): microtubule-associated protein tau [K04380]
STMN1 (122931294): stathmin 1 [K04381]
122931522: interleukin 1 receptor type I [K04386]
IL1R1 (122931549): interleukin 1 receptor type I [K04386]
TGFBR2 (122938407): TGF-beta receptor type-2 [K04388; EC 2.7.11.30]
FASLG (122943681): tumor necrosis factor ligand superfamily member 6 [K04389]
122940130: tumor necrosis factor receptor superfamily member 6 [K04390]
122944424: ras-related C3 botulinum toxin substrate 1 isoform X1 [K04392]
122944817: ras-related C3 botulinum toxin substrate 1 isoform X1 [K04392]
122944818: ras-related C3 botulinum toxin substrate 1-like [K04392]
GADD45B (122929881): growth arrest and DNA-damage-inducible protein [K04402]
GADD45G (122932843): growth arrest and DNA-damage-inducible protein [K04402]
GADD45A (122943510): growth arrest and DNA-damage-inducible protein [K04402]
TAB1 (122943908): TAK1-binding protein 1 [K04403]
TAB2 (122935018): TAK1-binding protein 2 [K04404]
ECSIT (122929377): evolutionarily conserved signaling intermediate in Toll pathway [K04405]
MAP4K3 (122935913): mitogen-activated protein kinase kinase kinase kinase 3 isoform X1 [K04406; EC 2.7.11.1]
MAP4K4 (122930484): mitogen-activated protein kinase kinase kinase kinase 4 isoform X1 [K04407; EC 2.7.11.1]
NRK (122946598): nik-related protein kinase [K04407; EC 2.7.11.1]
MAP4K1 (122946533): mitogen-activated protein kinase kinase kinase kinase 1 [K04408; EC 2.7.11.1]
PAK1 (122931346): serine/threonine-protein kinase PAK 1 [K04409; EC 2.7.11.1]
PAK2 (122933991): serine/threonine-protein kinase PAK 2 isoform X1 [K04410; EC 2.7.11.1]
122940559: serine/threonine kinase 4 [K04411]
STK3 (122938792): serine/threonine kinase 3 [K04412]
MAP3K8 (122938804): mitogen-activated protein kinase kinase kinase 8 [K04415; EC 2.7.11.25]
MAP3K1 (122925179): mitogen-activated protein kinase kinase kinase 1 [K04416; EC 2.7.11.25]
MAP3K9 (122921788): mitogen-activated protein kinase kinase kinase 9 [K04417; EC 2.7.11.25]
MAP3K10 (122946351): mitogen-activated protein kinase kinase kinase 10 [K04418; EC 2.7.11.25]
MAP3K2 (122923875): mitogen-activated protein kinase kinase kinase 2 [K04420; EC 2.7.11.25]
122937994: mitogen-activated protein kinase kinase kinase 2-like isoform X1 [K04421; EC 2.7.11.25]
MAP3K3 (122941234): mitogen-activated protein kinase kinase kinase 3 [K04421; EC 2.7.11.25]
MAP3K13 (122945103): mitogen-activated protein kinase kinase kinase 13 [K04422; EC 2.7.11.25]
MAP3K12 (122932958): mitogen-activated protein kinase kinase kinase 12 [K04423; EC 2.7.11.25]
MAP3K20 (122944960): mitogen-activated protein kinase kinase kinase 20 isoform X1 [K04424; EC 2.7.11.25]
MAP3K5 (122934291): mitogen-activated protein kinase kinase kinase 5 [K04426; EC 2.7.11.25]
MAP3K7 (122933749): mitogen-activated protein kinase kinase kinase 7 isoform X1 [K04427; EC 2.7.11.25]
MAP3K4 (122936143): mitogen-activated protein kinase kinase kinase 4 isoform X1 [K04428; EC 2.7.11.25]
TAOK3 (122924579): serine/threonine-protein kinase TAO3 isoform X1 [K04429; EC 2.7.11.1]
TAOK1 (122930350): serine/threonine-protein kinase TAO1 [K04429; EC 2.7.11.1]
TAOK2 (122945823): serine/threonine-protein kinase TAO2 isoform X1 [K04429; EC 2.7.11.1]
MAP2K4 (122924109): dual specificity mitogen-activated protein kinase kinase 4 [K04430; EC 2.7.12.2]
MAP2K7 (122927344): dual specificity mitogen-activated protein kinase kinase 7 isoform X1 [K04431; EC 2.7.12.2]
MAP2K6 (122940256): dual specificity mitogen-activated protein kinase kinase 6 isoform X1 [K04433; EC 2.7.12.2]
MAPK8IP1 (122920578): mitogen-activated protein kinase 8 interacting protein 1 [K04434]
MAPK8IP3 (122945222): mitogen-activated protein kinase 8 interacting protein 3 [K04436]
FLNA (122919600): filamin-A isoform X1 [K04437]
CRK (122922790): adapter molecule crk isoform X1 [K04438]
CRKL (122934259): crk-like protein [K04438]
ARRB2 (122922747): beta-arrestin [K04439]
122933204: beta-arrestin [K04439]
MAPK10 (122926653): mitogen-activated protein kinase 10 isoform X1 [K04440; EC 2.7.11.24]
MAPK8 (122942594): mitogen-activated protein kinase 8 isoform X1 [K04440; EC 2.7.11.24]
MAPK12 (122927918): mitogen-activated protein kinase 12 [K04441; EC 2.7.11.24]
MAPK11 (122927919): mitogen-activated protein kinase 11 [K04441; EC 2.7.11.24]
122933278: mitogen-activated protein kinase 14 isoform X1 [K04441; EC 2.7.11.24]
122934162: mitogen-activated protein kinase 12-like [K04441; EC 2.7.11.24]
122943203: mitogen-activated protein kinase 12-like [K04441; EC 2.7.11.24]
MAPKAPK5 (122924564): MAP kinase-activated protein kinase 5 isoform X1 [K04442; EC 2.7.11.1]
MAPKAPK2 (122933460): MAP kinase-activated protein kinase 2 [K04443; EC 2.7.11.1]
MAPKAPK3 (122922602): MAP kinase-activated protein kinase 3 [K04444; EC 2.7.11.1]
RPS6KA5 (122921842): ribosomal protein S6 kinase alpha-5 [K04445; EC 2.7.11.1]
122937923: LOW QUALITY PROTEIN: nuclear factor of activated T-cells, cytoplasmic 1-like [K04446]
122945175: nuclear factor of activated T-cells, cytoplasmic 1-like isoform X1 [K04446]
JUN (122943208): transcription factor AP-1 [K04448]
122920063: transcription factor jun-D-like [K04449]
JUND (122928486): transcription factor jun-D [K04449]
ATF2 (122944878): cyclic AMP-dependent transcription factor ATF-2 [K04450]
TP53 (122928180): cellular tumor antigen p53 isoform X1 [K04451]
DDIT3 (122932175): DNA damage-inducible transcript 3 protein [K04452]
122921958: protein max-like [K04453]
MAX (122921962): protein max isoform X1 [K04453]
122923235: myocyte-specific enhancer factor 2C isoform X1 [K04454]
HSPB1 (122932939): heat shock protein beta-1 [K04455]
AKT1 (122921719): RAC-alpha serine/threonine-protein kinase isoform X1 [K04456; EC 2.7.11.1]
122946254: RAC-beta serine/threonine-protein kinase A [K04456; EC 2.7.11.1]
PPM1A (122921584): protein phosphatase 1A [K04457; EC 3.1.3.16]
PTPRR (122925794): receptor-type tyrosine-protein phosphatase R [K04458; EC 3.1.3.48]
DUSP4 (122927750): dual specificity protein phosphatase 4 [K04459; EC 3.1.3.16, 3.1.3.48]
DUSP16 (122928477): dual specificity protein phosphatase 16 [K04459; EC 3.1.3.16, 3.1.3.48]
122928609: dual specificity protein phosphatase 8-like [K04459; EC 3.1.3.16, 3.1.3.48]
122945370: dual specificity protein phosphatase 7-like [K04459; EC 3.1.3.16, 3.1.3.48]
PPP5C (122924890): serine/threonine-protein phosphatase 5 [K04460; EC 3.1.3.16]
PPM1B (122934096): protein phosphatase 1B isoform X1 [K04461; EC 3.1.3.16]
MECOM (122934442): histone-lysine N-methyltransferase MECOM isoform X1 [K04462; EC 2.1.1.367]
MAP2K5 (122927484): dual specificity mitogen-activated protein kinase kinase 5 [K04463; EC 2.7.12.2]
MAPK7 (122944495): mitogen-activated protein kinase 7 isoform X1 [K04464; EC 2.7.11.24]
NR4A1 (122932095): nuclear receptor subfamily 4 group A member 1 [K04465]
MAP3K14 (122940347): mitogen-activated protein kinase kinase kinase 14 [K04466; EC 2.7.11.25]
CHUK (122939970): inhibitor of nuclear factor kappa-B kinase subunit alpha [K04467; EC 2.7.11.10]
NLK (122930439): serine/threonine-protein kinase NLK [K04468; EC 2.7.11.24]
122944596: serine/threonine-protein kinase NLK2 [K04468; EC 2.7.11.24]
NFKB2 (122940733): nuclear factor NF-kappa-B p100 subunit [K04469]
122927371: uncharacterized protein LOC122927371 [K04519]
122929456: uncharacterized protein LOC122929456 [K04519]
IL1B (122929457): interleukin-1 beta [K04519]
122929458: interleukin-1 beta-like [K04519]
122929573: uncharacterized protein LOC122929573 [K04519]
INS (122920015): insulin [K04526]
INSR (122920525): insulin receptor [K04527; EC 2.7.10.1]
TGFBR1 (122938262): TGF-beta receptor type-1 isoform X1 [K04674; EC 2.7.11.30]
IL1RAP (122934099): interleukin 1 receptor accessory protein [K04723]
MYD88 (122938267): myeloid differentiation primary response protein MyD88 [K04729]
IRAK1 (122919839): interleukin-1 receptor-associated kinase 1 [K04730; EC 2.7.11.1]
IRAK4 (122927975): interleukin-1 receptor-associated kinase 4 isoform X1 [K04733; EC 2.7.11.1]
RELA (122920347): transcription factor p65 isoform X1 [K04735]
CACNA1B (122946303): voltage-dependent calcium channel N type alpha-1B [K04849]
CACNA1C (122928487): voltage-dependent calcium channel L type alpha-1C [K04850]
CACNA1D (122943424): voltage-dependent calcium channel L type alpha-1D [K04851]
CACNA1E (122943394): voltage-dependent calcium channel R type alpha-1E [K04852]
CACNA1F (122919691): voltage-dependent calcium channel L type alpha-1F [K04853]
CACNA1G (122940367): voltage-dependent calcium channel T type alpha-1G [K04854]
CACNA1H (122945060): voltage-dependent calcium channel T type alpha-1H [K04855]
CACNA1I (122943457): voltage-dependent calcium channel T type alpha-1I [K04856]
CACNA1S (122933053): voltage-dependent calcium channel L type alpha-1S [K04857]
CACNA2D1 (122927843): voltage-dependent calcium channel alpha-2/delta-1 [K04858]
CACNA2D2 (122922414): voltage-dependent calcium channel alpha-2/delta-2 [K04859]
CACNA2D4 (122928490): voltage-dependent calcium channel alpha-2/delta-4 [K04861]
CACNB1 (122940663): voltage-dependent calcium channel beta-1 [K04862]
122938163: voltage-dependent calcium channel beta-2 [K04863]
CACNB2 (122938319): voltage-dependent calcium channel beta-2 [K04863]
CACNB4 (122944833): voltage-dependent calcium channel beta-4 [K04865]
CACNG1 (122923504): voltage-dependent calcium channel gamma-1 [K04866]
CACNG2 (122943851): voltage-dependent calcium channel gamma-2 [K04867]
CACNG3 (122945751): voltage-dependent calcium channel gamma-3 [K04868]
CACNG4 (122923505): voltage-dependent calcium channel gamma-4 [K04869]
CACNG6 (122926649): voltage-dependent calcium channel gamma-6 [K04871]
CACNG7 (122926647): voltage-dependent calcium channel gamma-7 [K04872]
CACNG8 (122926648): voltage-dependent calcium channel gamma-8 [K04873]
ERBB2 (122940045): receptor tyrosine-protein kinase erbB-2 [K05083; EC 2.7.10.1]
ERBB3 (122930772): receptor tyrosine-protein kinase erbB-3 [K05084; EC 2.7.10.1]
ERBB4 (122944375): receptor tyrosine-protein kinase erbB-4 isoform X1 [K05085; EC 2.7.10.1]
IGF1R (122927524): insulin-like growth factor 1 receptor [K05087; EC 2.7.10.1]
PDGFRB (122928360): platelet-derived growth factor receptor beta [K05089; EC 2.7.10.1]
CSF1R (122928359): LOW QUALITY PROTEIN: macrophage colony-stimulating factor 1 receptor [K05090; EC 2.7.10.1]
KIT (122941768): mast/stem cell growth factor receptor Kit isoform X1 [K05091; EC 2.7.10.1]
FLT3 (122930925): receptor-type tyrosine-protein kinase FLT3 [K05092; EC 2.7.10.1]
FGFR2 (122941585): fibroblast growth factor receptor 2 isoform X1 [K05093; EC 2.7.10.1]
FGFR3 (122939392): fibroblast growth factor receptor 3 isoform X1 [K05094; EC 2.7.10.1]
FGFR4 (122926055): fibroblast growth factor receptor 4 isoform X1 [K05095; EC 2.7.10.1]
FLT1 (122930927): vascular endothelial growth factor receptor 1 [K05096; EC 2.7.10.1]
122946033: vascular endothelial growth factor receptor kdr-like [K05096; EC 2.7.10.1]
FLT4 (122928355): vascular endothelial growth factor receptor 3 isoform X1 [K05097; EC 2.7.10.1]
KDR (122941781): vascular endothelial growth factor receptor 2 [K05098; EC 2.7.10.1]
MET (122927947): hepatocyte growth factor receptor isoform X1 [K05099; EC 2.7.10.1]
EPHA2 (122929046): ephrin type-A receptor 2 [K05103; EC 2.7.10.1]
TEK (122921671): angiopoietin-1 receptor isoform X1 [K05121; EC 2.7.10.1]
RET (122942424): proto-oncogene tyrosine-protein kinase receptor Ret [K05126; EC 2.7.10.1]
VEGFA (122923368): vascular endothelial growth factor A isoform X1 [K05448]
VEGFD (122932382): vascular endothelial growth factor D [K05449]
VEGFC (122940632): vascular endothelial growth factor C [K05449]
PDGFD (122931035): platelet-derived growth factor D [K05450]
PDGFC (122942494): platelet-derived growth factor C [K05450]
GDNF (122938827): glial cell derived neurotrophic factor [K05452]
FLT3LG (122928634): fms-related tyrosine kinase 3 ligand [K05454]
IGF1 (122928101): insulin-like growth factor I isoform X1 [K05459]
HGF (122927846): hepatocyte growth factor isoform X1 [K05460]
KITLG (122925848): KIT ligand [K05461]
122923511: ephrin-A [K05462]
EFNA5 (122924649): ephrin-A [K05462]
EFNA2 (122930330): ephrin-A [K05462]
ANGPT1 (122938633): angiopoietin 1 [K05465]
122932978: angiopoietin 2 [K05466]
ANGPT2 (122934622): angiopoietin 2 [K05466]
CDC25B (122925682): M-phase inducer phosphatase 2 [K05866; EC 3.1.3.48]
PPP3R1 (122935714): calcineurin subunit B type 1 [K06268]
IKBKB (122927292): inhibitor of nuclear factor kappa-B kinase subunit beta [K07209; EC 2.7.11.10]
IKBKG (122946400): NF-kappa-B essential modulator isoform X1 [K07210]
KRAS (122928462): GTPase KRas isoform X1 [K07827]
122928630: GTPase HRas-like [K07827]
NRAS (122933471): GTPase NRas isoform X1 [K07828]
RRAS2 (122920902): ras-related protein R-Ras2 [K07830]
RRAS (122928596): ras-related protein R-Ras [K07830]
MRAS (122922548): ras-related protein M-Ras [K07831]
RAP1B (122928017): ras-related protein Rap-1b [K07836]
RAC2 (122943080): ras-related C3 botulinum toxin substrate 2 [K07860]
RAC3 (122940270): ras-related C3 botulinum toxin substrate 3 [K07861]
RAPGEF2 (122942349): Rap guanine nucleotide exchange factor 2 [K08018]
NF1 (122931122): neurofibromin 1 [K08052]
RASA2 (122934403): Ras GTPase-activating protein 2 [K08053]
TGFA (122929514): transforming growth factor, alpha [K08774]
122944437: transforming growth factor, alpha [K08774]
122922903: serine/threonine-protein kinase A-Raf-like [K08845; EC 2.7.11.1]
ARAF (122946066): serine/threonine-protein kinase A-Raf isoform X1 [K08845; EC 2.7.11.1]
RELB (122946755): transcription factor RelB isoform X1 [K09253]
AREG (122925826): amphiregulin [K09782]
EREG (122944639): epiregulin [K09784]
RASGRF2 (122924686): Ras-specific guanine nucleotide-releasing factor 2 [K12326]
RASGRP2 (122920212): RAS guanyl-releasing protein 2 isoform X1 [K12361]
RASGRP3 (122935658): ras guanyl-releasing protein 3 isoform X1 [K12362]
122926692: neurotrophin 4 [K12457]
122946366: transforming growth factor beta-1 proprotein-like isoform X1 [K13375]
122946419: transforming growth factor beta-1 proprotein-like isoform X1 [K13375]
TGFB2 (122934301): transforming growth factor beta-2 [K13376]
IGF2 (122920014): insulin-like growth factor 2 [K13769]
122926676: insulin-like growth factor 2 [K13769]
122921592: cytosolic phospholipase A2 epsilon-like isoform X1 [K16342; EC 3.1.1.4]
122921654: cytosolic phospholipase A2 beta-like isoform X1 [K16342; EC 3.1.1.4]
PLA2G4F (122921712): cytosolic phospholipase A2 zeta isoform X1 [K16342; EC 3.1.1.4]
PLA2G4C (122924127): cytosolic phospholipase A2 gamma [K16342; EC 3.1.1.4]
PLA2G4A (122943882): LOW QUALITY PROTEIN: cytosolic phospholipase A2 [K16342; EC 3.1.1.4]
122920155: ribosomal protein S6 kinase alpha-5-like isoform X1 [K16510; EC 2.7.11.1]
NFATC3 (122920397): nuclear factor of activated T-cells, cytoplasmic 3 isoform X1 [K17333]
PDGFB (122943591): platelet-derived growth factor subunit B [K17386]
PTPN5 (122921088): tyrosine-protein phosphatase non-receptor type 5 [K18018; EC 3.1.3.48]
FGF1 (122926404): fibroblast growth factor 1 [K18496]
FGF2 (122944017): fibroblast growth factor 2 [K18497]
PRKCB (122945749): protein kinase C beta type isoform X1 [K19662; EC 2.7.11.13]
PRKCG (122926643): protein kinase C gamma type [K19663; EC 2.7.11.13]
122920916: uncharacterized protein LOC122920916 [K20216; EC 3.1.3.16, 3.1.3.48]
DUSP10 (122934365): dual specificity protein phosphatase 10 [K20216; EC 3.1.3.16, 3.1.3.48]
DUSP1 (122928163): dual specificity protein phosphatase 1 [K21278; EC 3.1.3.16, 3.1.3.48]
DUSP6 (122925851): dual specificity protein phosphatase 6 [K21946; EC 3.1.3.16, 3.1.3.48]
FGF23 (122926547): fibroblast growth factor 23 [K22428]
FGF21 (122926619): fibroblast growth factor 21 [K22429]
FGF19 (122920787): fibroblast growth factor 19 [K22603]
NRTN (122946345): neurturin [K25414]
ARTN (122943827): artemin [K25415]
PSPN (122922973): persephin [K25416]
